Cobalamin transport and metabolism - Rhodobacter capsulatus
KEGG pathway rcp04980
Organism: Rhodobacter capsulatus (Prokaryotes > Bacteria > Alphaproteobacteria > Rhodobacter)
Derived from the reference map by orthology, which does not show that the pathway is active here.
Class: Organismal Systems > Digestive system

## Interactions and regulation (reference wiring, genes placed by orthology)
* Key: -> activation, -| inhibition, => induced expression, =| repressed expression, --- binding, -+- dissociation, ..> indirect effect, -/- lost interaction, ... state change.
* Cobamide coenzyme -> bhbA
* Cobamide coenzyme --- argK
* argK --- bhbA

## Genes
* argK (RCAP_rcc03130): LAO/AO transport system kinase [K07588; EC 3.6.5.-]
* bhbA (RCAP_rcc00912): methylmalonyl-CoA mutase [K01847; EC 5.4.99.2]
* metH4 (RCAP_rcc01614): methionine synthase, [K00548; EC 2.1.1.13]
* metH3 (RCAP_rcc02173): methionine synthase, [K00548; EC 2.1.1.13]
* metH2 (RCAP_rcc03352): methionine synthase, [K00548; EC 2.1.1.13]
* metH1 (RCAP_rcc03353): methionine synthase, [K00548; EC 2.1.1.13]
